# Protein translocation > endoplasmic reticulum > co-translational insertion system > SRP (signal recognition particle) complex > component SRP14

Organism: Solanum lycopersicum
Source: MapMan bin assignment (MapMan store resource 539)

Genes assigned to this bin (1):
- SRP14 (signal recognition particle subunit SRP14)

Identifier: 23.3.1.1.4
Parent bin: Protein translocation > endoplasmic reticulum > co-translational insertion system > SRP (signal recognition particle) complex
